Organism: Comamonas thiooxydans. Proteins placed by automatic annotation (unreviewed entries).

Sub-pathway: 7,8-dihydrofolate from 2-amino-4-hydroxy-6-hydroxymethyl-7,8-dihydropteridine diphosphate and 4-aminobenzoate
Step 1 of 2: dihydropteroate synthase (EC 2.5.1.15). Genes: P608_02795 (A0A0E3C6D0)
  (7,8-dihydropterin-6-yl)methyl diphosphate + 4-aminobenzoate = 7,8-dihydropteroate + diphosphate [RHEA:19949]
Step 2 of 2: tetrahydrofolate synthase (EC 6.3.2.17); dihydrofolate synthase (EC 6.3.2.12). Genes: P608_16710 (A0A0E3BJK7)
  (6S)-5,6,7,8-tetrahydrofolyl-(gamma-L-Glu)(n) + L-glutamate + ATP = (6S)-5,6,7,8-tetrahydrofolyl-(gamma-L-Glu)(n+1) + ADP + phosphate + H(+) [RHEA:10580]
  7,8-dihydropteroate + L-glutamate + ATP = 7,8-dihydrofolate + ADP + phosphate + H(+) [RHEA:23584]
  10-formyltetrahydrofolyl-(gamma-L-Glu)(n) + L-glutamate + ATP = 10-formyltetrahydrofolyl-(gamma-L-Glu)(n+1) + ADP + phosphate + H(+) [RHEA:51904]
  (6R)-5,10-methylenetetrahydrofolyl-(gamma-L-Glu)(n) + L-glutamate + ATP = (6R)-5,10-methylenetetrahydrofolyl-(gamma-L-Glu)(n+1) + ADP + phosphate + H(+) [RHEA:51912]

Sub-pathway: 5,6,7,8-tetrahydrofolate from 7,8-dihydrofolate
Step 1 of 1: dihydrofolate reductase (EC 1.5.1.3). Genes: P608_03085 (A0A454XR48)
  (6S)-5,6,7,8-tetrahydrofolate + NADP(+) = 7,8-dihydrofolate + NADPH + H(+) [RHEA:15009]

Not placed at a step:
Other members. Genes: P608_20610 (A0A0E3BWJ2)

Pathway: tetrahydrofolate biosynthesis (cofactor biosynthesis) in Comamonas thiooxydans.
